Urea cycle in Jannaschia pohangensis

Class: Nitrogen metabolism. Proteins placed by automatic annotation (unreviewed entries).

Sub-pathway: L-ornithine and urea from L-arginine
Step 1 of 1: arginase (EC 3.5.3.1). Genes: SAMN04488095_3556 (A0A1I3TWD1)
  L-arginine + H2O = urea + L-ornithine [RHEA:20569]
